Organism: Mus musculus (translated from human by orthology)

Regulation collected from pathway and interaction resources:
- E2f4 (Transcription factor E2F4) regulates transcription of [this gene product] [HTRIdb; PMID 17531812]

Target: Or12d12
Identifier: Q920Z0